Organism: Amborella trichopoda
Source: MapMan bin assignment (PLAZA 5.0)

Genes assigned to this bin (2):
- ATR0763G231
- ATR0772G044

MapMan bin: Protein biosynthesis > ribosome biogenesis > large ribosomal subunit (LSU) > LSU processome > pre-60S ribosomal subunit nuclear assembly > regulatory GTPase (NOG1)
Identifier: 17.1.2.2.1.14
Parent bin: Protein biosynthesis > ribosome biogenesis > large ribosomal subunit (LSU) > LSU processome > pre-60S ribosomal subunit nuclear assembly
